# Two-component system - Paracoccus alcaliphilus
KEGG pathway palp02020
Organism: Paracoccus alcaliphilus (Prokaryotes > Bacteria > Alphaproteobacteria > Paracoccus)
The steps and any description are KEGG's general ones. This genome's genes are matched to them by orthology.
Class: Environmental Information Processing > Signal transduction

Two-component signal transduction systems enable bacteria to sense, respond, and adapt to changes in their environment or in their intracellular state. Each two-component system consists of a sensor protein-histidine kinase (HK) and a response regulator (RR). In the prototypical two-component pathway, the sensor HK phosphorylates its own conserved His residue in response to a signal(s) in the environment. Subsequently, the phosphoryl group of HK is transferred onto a specific Asp residue on the RR. The activated RR can then effect changes in cellular physiology, often by regulating gene expression. Two-component pathways thus often enable cells to sense and respond to stimuli by inducing changes in transcription.

Interactions and regulation (reference wiring, genes placed by orthology):
Key: -> activation, -| inhibition, => induced expression, =| repressed expression, --- binding, -+- dissociation, ..> indirect effect, -/- lost interaction, ... state change.
Orthophosphate is linked to JHW40_09895 [phoR] (relation type not given)
JHW40_09895 [phoR] -> phoB (phosphorylation)
phoB => JHW40_05025 [ALP]
Potassium cation is linked to JHW40_09765 [envZ] (relation type not given)
Trimethylamine N-oxide is linked to JHW40_08235 [torS] (relation type not given)
L-Noradrenaline/L-Adrenaline -> JHW40_02820 [qseC]/JHW40_08185 [qseC]
JHW40_02820 [qseC]/JHW40_08185 [qseC] -> JHW40_02815 [qseB]/JHW40_08190 [qseB] (phosphorylation)
JHW40_02815 [qseB]/JHW40_08190 [qseB] => motA
Nitrogen is linked to JHW40_16215 [glnL] and JHW40_16205 [ntrY] (relation type not given)
Succinate/(S)-Malate/L-Aspartate is linked to JHW40_05165 [dctB]/JHW40_05940 [dctB]/JHW40_15655 [dctB] (relation type not given)
L-Noradrenaline/L-Adrenaline is linked to JHW40_02820 [qseC]/JHW40_08185 [qseC] (relation type not given)
JHW40_13210 [pleD] is linked to 3',5'-Cyclic diGMP (relation type not given)

Genes:
JHW40_19765: nitrate reductase subunit alpha [K00370; EC 1.7.5.1, 1.7.99.-]
narH (JHW40_19770): nitrate reductase subunit beta [K00371; EC 1.7.5.1, 1.7.99.-]
narI (JHW40_19780): respiratory nitrate reductase subunit gamma [K00374; EC 1.7.5.1, 1.7.99.-]
ccoN (JHW40_08940): cytochrome-c oxidase, cbb3-type subunit I [K00404; EC 7.1.1.9]
ccoO (JHW40_08935): cytochrome c oxidase cbb3-type subunit II [K00405]
ccoP (JHW40_08925): cytochrome c oxidase cbb3-type subunit III [K00406]
petA (JHW40_05605): ubiquinol-cytochrome c reductase iron-sulfur subunit [K00411; EC 7.1.1.8]
JHW40_05600: cytochrome b N-terminal domain-containing protein [K00412]
cydX (JHW40_18110): cytochrome bd-I oxidase subunit CydX [K00424; EC 7.1.1.7]
JHW40_18120: cytochrome ubiquinol oxidase subunit I [K00425; EC 7.1.1.7]
cydB (JHW40_18115): cytochrome d ubiquinol oxidase subunit II [K00426; EC 7.1.1.7]
JHW40_03420: acetyl-CoA C-acyltransferase family protein [K00626; EC 2.3.1.9]
JHW40_04110: acetyl-CoA C-acetyltransferase [K00626; EC 2.3.1.9]
JHW40_04250: acetyl-CoA acetyltransferase [K00626; EC 2.3.1.9]
JHW40_06190: acetyl-CoA C-acetyltransferase [K00626; EC 2.3.1.9]
JHW40_11170: acetyl-CoA C-acetyltransferase [K00626; EC 2.3.1.9]
JHW40_17735: acetyl-CoA C-acyltransferase [K00626; EC 2.3.1.9]
JHW40_19290: thiolase family protein [K00626; EC 2.3.1.9]
JHW40_21500: thiolase domain-containing protein [K00626; EC 2.3.1.9]
JHW40_22840: acetyl-CoA C-acetyltransferase [K00626; EC 2.3.1.9]
JHW40_10000: [protein-PII] uridylyltransferase [K00990; EC 2.7.7.59]
JHW40_05025: alkaline phosphatase [K01077; EC 3.1.3.1]
JHW40_12375: beta-lactamase [K01467; EC 3.5.2.6]
JHW40_00950: glutamine synthetase [K01915; EC 6.3.1.2]
JHW40_11250: glutamine synthetase [K01915; EC 6.3.1.2]
glnA (JHW40_15765): type I glutamate--ammonia ligase [K01915; EC 6.3.1.2]
glnT (JHW40_18670): type III glutamate--ammonia ligase [K01915; EC 6.3.1.2]
JHW40_19420: glutamine synthetase [K01915; EC 6.3.1.2]
JHW40_17275: polysaccharide biosynthesis/export family protein [K01991]
JHW40_05560: substrate-binding domain-containing protein [K02040]
JHW40_07810: COX15/CtaA family protein [K02259; EC 1.17.99.9]
dnaA (JHW40_00005): chromosomal replication initiator protein [K02313]
JHW40_13210: diguanylate cyclase [K02488; EC 2.7.7.65]
motA (JHW40_07495): flagellar motor stator protein MotA [K02556]
JHW40_09920: DegQ family serine endoprotease [K04771; EC 3.4.21.107]
uraH (JHW40_15320): hydroxyisourate hydrolase [K07127; EC 3.5.2.17]
msrP (JHW40_03375): methionine sulfoxide reductase catalytic subunit [K07147; EC 1.8.-.-]
JHW40_09895: PAS domain-containing protein [K07636; EC 2.7.13.3]
JHW40_09765: HAMP domain-containing protein [K07638; EC 2.7.13.3]
JHW40_02820: sensor histidine kinase N-terminal domain-containing protein [K07645; EC 2.7.13.3]
JHW40_08185: sensor histidine kinase N-terminal domain-containing protein [K07645; EC 2.7.13.3]
JHW40_08235: response regulator [K07647; EC 2.7.13.3]
JHW40_22810: sensor histidine kinase [K07649; EC 2.7.13.3]
phoB (JHW40_05585): two-component system, OmpR family, phosphate regulon response regulator PhoB [K07657]
JHW40_02815: response regulator transcription factor [K07666]
JHW40_08190: response regulator transcription factor [K07666]
JHW40_16215: PAS domain-containing protein [K07708; EC 2.7.13.3]
JHW40_01545: autoinducer binding domain-containing protein [K07782]
JHW40_05140: hypothetical protein [K07782]
JHW40_05960: tripartite tricarboxylate transporter permease [K07793]
JHW40_19715: tripartite tricarboxylate transporter permease [K07793]
JHW40_22760: tripartite tricarboxylate transporter permease [K07793]
JHW40_05955: tripartite tricarboxylate transporter TctB family protein [K07794]
JHW40_05950: tripartite tricarboxylate transporter substrate binding protein BugD [K07795]
JHW40_19055: tripartite tricarboxylate transporter substrate binding protein [K07795]
JHW40_19115: tripartite tricarboxylate transporter substrate binding protein [K07795]
JHW40_22755: tricarboxylate transporter [K07795]
oxlT (JHW40_20635): oxalate/formate MFS antiporter [K08177]
JHW40_04825: HAMP domain-containing protein [K08475; EC 2.7.13.3]
JHW40_08160: c-type cytochrome [K08738]
JHW40_10540: c-type cytochrome [K08738]
JHW40_18895: cytochrome c family protein [K08738]
JHW40_05165: sensor histidine kinase [K10125; EC 2.7.13.3]
JHW40_05940: sensor histidine kinase [K10125; EC 2.7.13.3]
JHW40_15655: sensor histidine kinase [K10125; EC 2.7.13.3]
JHW40_05160: dicarboxylate/amino acid:cation symporter [K11103]
JHW40_08325: TRAP transporter substrate-binding protein [K11688]
dctP (JHW40_19355): TRAP transporter substrate-binding protein DctP [K11688]
dctP (JHW40_19425): TRAP transporter substrate-binding protein DctP [K11688]
JHW40_20960: TRAP transporter substrate-binding protein [K11688]
JHW40_06390: TRAP transporter small permease [K11689]
JHW40_18175: TRAP transporter small permease [K11689]
JHW40_19435: TRAP transporter small permease subunit [K11689]
JHW40_23500: TRAP transporter small permease [K11689]
JHW40_19365: TRAP transporter large permease [K11690]
JHW40_20950: TRAP transporter large permease [K11690]
JHW40_09695: TolC family outer membrane protein [K12340]
JHW40_09235: response regulator [K13587; EC 2.7.13.3]
JHW40_16205: PAS domain-containing sensor histidine kinase [K13598; EC 2.7.13.3]
JHW40_04705: ActS/PrrB/RegB family redox-sensitive histidine kinase [K15011; EC 2.7.13.3]
